Pathway: Bacterial secretion system - Parageobacillus sp. KH3-4
KEGG pathway parg03070
Organism: Parageobacillus sp. KH3-4 (Prokaryotes > Bacteria > Bacilli > Parageobacillus)
The steps and any description are KEGG's general ones. This genome's genes are matched to them by orthology.
Class: Environmental Information Processing > Membrane transport

Genes:
  secDF (PspKH34_09050): protein translocase subunit SecDF [K12257]
  secE (PspKH34_00930): protein translocase subunit SecE [K03073]
  secG (PspKH34_04120): putative protein-export membrane protein SecG [K03075]
  secY (PspKH34_01280): protein translocase subunit SecY [K03076]
  yrbF (PspKH34_09010): UPF0092 membrane protein YrbF [K03210]
  spoIIIJ (PspKH34_20360): membrane protein insertase YidC [K03217]
  misCA (PspKH34_38100): membrane protein insertase MisCA [K03217]
  secA2 (PspKH34_02740): protein translocase subunit SecA 2 [K03070; EC 7.4.2.8]
  secA (PspKH34_03600): protein translocase subunit SecA [K03070; EC 7.4.2.8]
  ftsY_2 (PspKH34_26400): signal recognition particle receptor FtsY [K03110]
  ftsY_1 (PspKH34_26380): signal recognition particle protein [K03106; EC 3.6.5.4]
  tatAy_1 (PspKH34_15630): Sec-independent protein translocase protein TatAy [K03116]
  tatAy_2 (PspKH34_35800): Sec-independent protein translocase protein TatAy [K03116]
  tatC2 (PspKH34_35790): Sec-independent protein translocase protein TatCy [K03118]
